Gap junction - Pteropus vampyrus (large flying fox)
KEGG pathway pvp04540
Organism: Pteropus vampyrus (large flying fox) (Eukaryotes > Animals > Mammals > Chiroptera)
Derived from the reference map by orthology, which does not show that the pathway is active here.
Class: Cellular Processes > Cellular community - eukaryotes

Gap junctions contain intercellular channels that allow direct communication between the cytosolic compartments of adjacent cells. Each gap junction channel is formed by docking of two 'hemichannels', each containing six connexins, contributed by each neighboring cell. These channels permit the direct transfer of small molecules including ions, amino acids, nucleotides, second messengers and other metabolites between adjacent cells. Gap junctional communication is essential for many physiological events, including embryonic development, electrical coupling, metabolic transport, apoptosis, and tissue homeostasis. Communication through Gap Junction is sensitive to a variety of stimuli, including changes in the level of intracellular Ca2+, pH, transjunctional applied voltage and phosphorylation/dephosphorylation processes. This figure represents the possible activation routes of different protein kinases involved in Cx43 and Cx36 phosphorylation.

Interactions and regulation (reference wiring, genes placed by orthology)
Key: -> activation, -| inhibition, => induced expression, =| repressed expression, --- binding, -+- dissociation, ..> indirect effect, -/- lost interaction, ... state change.
LPAR1 is linked to 1-Acyl-sn-glycerol 3-phosphate (relation type not given)
LPAR1 -> GNAI2/GNAI1/GNAI3
GNAI2/GNAI1/GNAI3 -> HRAS/KRAS/NRAS
HRAS/KRAS/NRAS -> RAF1
RAF1 -> MAP2K1/MAP2K2
MAP2K1/MAP2K2 -> MAPK1/MAPK3
MAPK1/MAPK3 -| GJA1/GJD2 (phosphorylation)
GJA1/GJD2 --- GJA1/GJD2; TJP1
GJA1 --- GJA1
EGF group (EGF, PDGFA, PDGFB, PDGFC, PDGFD) -> PDGFRA/PDGFRB/105306141 [EGFR]
PDGFRA/PDGFRB/105306141 [EGFR] -> GRB2; SRC
GRB2 -> SOS1/SOS2
SOS1/SOS2 -> HRAS/KRAS/NRAS
SRC -> MAP3K2
SRC ..> GJA1/GJD2
MAP3K2 -> MAP2K5
MAP2K5 -> MAPK7
MAPK7 -| GJA1/GJD2 (phosphorylation)
CSNK1D/105310465 [CSNK1D] -> GJA1 (phosphorylation)
GJA1 --- TUBA8 group (TUBA8, TUBA1B, 105291036 [TUBA], 105291037 [TUBA], 105297537 [TUBA], 105297584 [TUBA]); TUBB1 group (TUBB1, TUBB4B, TUBB4A, TUBB3, TUBB6, TUBB, 105296776 [TUBB], 105310590 [TUBB])
ADRB1 is linked to L-Noradrenaline (relation type not given)
ADRB1 -> 105296083 [GNAS]
105296083 [GNAS] -> ADCY2 group (ADCY2, ADCY3, ADCY4, ADCY5, ADCY6, ADCY7, ADCY8, ADCY9, 105308299 [ADCY1])
ADCY2 group is linked to PRKACB/PRKACA via 3',5'-Cyclic AMP
PRKACB/PRKACA ..> GJA1/GJD2
CDK1 -| GJA1/GJD2 (phosphorylation)
DRD1 is linked to Dopamine (relation type not given)
DRD1 -> 105296083 [GNAS]
DRD2 is linked to Dopamine (relation type not given)
DRD2 -> GNAI2/GNAI1/GNAI3
GNAI2/GNAI1/GNAI3 -| ADCY2 group
HTR2A/HTR2C/HTR2B is linked to Serotonin (relation type not given)
HTR2A/HTR2C/HTR2B -> GNA11/105302452 [GNAQ]
GNA11/105302452 [GNAQ] -> PLCB2 group (PLCB2, PLCB3, PLCB4, PLCB1)
PLCB2 group is linked to PRKCA/PRKCG/105308818 [PRKCB] via Diacylglycerol
PLCB2 group is linked to ITPR1/ITPR2/ITPR3 via D-myo-Inositol 1,4,5-trisphosphate
PRKCA/PRKCG/105308818 [PRKCB] ..> GJA1/GJD2
ITPR1/ITPR2/ITPR3 is linked to PRKCA/PRKCG/105308818 [PRKCB] via Calcium cation
GRM1/GRM5 is linked to L-Glutamate (relation type not given)
GRM1/GRM5 -> GNA11/105302452 [GNAQ]
GUCY1A1 group (GUCY1A1, GUCY1A2, GUCY1B1, 105298913 [GUCY1B]) is linked to PRKG1/PRKG2 via 3',5'-Cyclic GMP
GUCY1A1 group is linked to Nitric oxide (relation type not given)
PRKG1/PRKG2 ..> GJA1/GJD2

Genes
GJD2 (105288606): gap junction delta-2 protein [K07373]
PLCB2 (105288781): 1-phosphatidylinositol 4,5-bisphosphate phosphodiesterase beta-2 [K05858; EC 3.1.4.11]
ADCY5 (105288850): adenylate cyclase type 5 [K08045; EC 4.6.1.1]
PRKACB (105289063): cAMP-dependent protein kinase catalytic subunit beta isoform X1 [K04345; EC 2.7.11.11]
MAPK1 (105289326): mitogen-activated protein kinase 1 isoform X2 [K04371; EC 2.7.11.24]
GRM1 (105289441): metabotropic glutamate receptor 1 isoform X1 [K04603]
ADCY3 (105289813): adenylate cyclase type 3 [K08043; EC 4.6.1.1]
105291036: tubulin alpha-4A chain [K07374]
105291037: tubulin alpha-1B chain-like [K07374]
GJA1 (105291165): gap junction alpha-1 protein [K07372]
MAPK7 (105291313): mitogen-activated protein kinase 7 isoform X1 [K04464; EC 2.7.11.24]
ADRB1 (105291472): LOW QUALITY PROTEIN: beta-1 adrenergic receptor [K04141]
ADCY7 (105292087): adenylate cyclase type 7 isoform X1 [K08047; EC 4.6.1.1]
GUCY1A1 (105292195): guanylate cyclase soluble subunit alpha-3 isoform X1 [K12318; EC 4.6.1.2]
GUCY1B1 (105292196): guanylate cyclase soluble subunit beta-1 [K12319; EC 4.6.1.2]
PDGFC (105292199): platelet-derived growth factor C isoform X1 [K05450]
PRKG2 (105292433): cGMP-dependent protein kinase 2 [K19477; EC 2.7.11.12]
SOS1 (105292949): son of sevenless homolog 1 isoform X1 [K03099]
EGF (105293045): LOW QUALITY PROTEIN: pro-epidermal growth factor [K04357]
PRKG1 (105293145): cGMP-dependent protein kinase 1 [K07376; EC 2.7.11.12]
GRB2 (105293353): growth factor receptor-bound protein 2 isoform X1 [K04364]
PDGFRA (105293808): platelet-derived growth factor receptor alpha [K04363; EC 2.7.10.1]
KRAS (105294059): GTPase KRas isoform X2 [K07827]
ITPR2 (105294112): inositol 1,4,5-trisphosphate receptor type 2 [K04959]
GRM5 (105294211): metabotropic glutamate receptor 5 [K04604]
MAP3K2 (105294444): mitogen-activated protein kinase kinase kinase 2 [K04420; EC 2.7.11.25]
PDGFA (105294593): platelet-derived growth factor subunit A [K04359]
GNAI2 (105295155): guanine nucleotide-binding protein G(i) subunit alpha-2 [K04630]
ITPR1 (105295171): inositol 1,4,5-trisphosphate receptor type 1 [K04958]
LPAR1 (105295316): lysophosphatidic acid receptor 1 isoform X1 [K04289]
GNAI1 (105295517): guanine nucleotide-binding protein G(i) subunit alpha-1 [K04630]
DRD2 (105295663): D(2) dopamine receptor [K04145]
105296083: neuroendocrine secretory protein 55-like [K04632]
TUBB1 (105296085): tubulin beta-1 chain [K07375]
SRC (105296513): proto-oncogene tyrosine-protein kinase Src [K05704; EC 2.7.10.2]
NRAS (105296550): GTPase NRas isoform X1 [K07828]
105296776: tubulin beta-2A chain [K07375]
GNAI3 (105297202): guanine nucleotide-binding protein G(k) subunit alpha [K04630]
TUBA8 (105297234): tubulin alpha-8 chain [K07374]
PDGFD (105297442): platelet-derived growth factor D isoform X1 [K05450]
GUCY1A2 (105297478): guanylate cyclase soluble subunit alpha-2 [K12318; EC 4.6.1.2]
ADCY6 (105297518): adenylate cyclase type 6 isoform X1 [K08046; EC 4.6.1.1]
TUBA1B (105297536): tubulin alpha-1B chain isoform X1 [K07374]
105297537: tubulin alpha-1B chain-like [K07374]
105297584: tubulin alpha-1C chain-like [K07374]
PRKCA (105297702): protein kinase C alpha type isoform X1 [K02677; EC 2.7.11.13]
PLCB3 (105297846): 1-phosphatidylinositol 4,5-bisphosphate phosphodiesterase beta-3 [K05858; EC 3.1.4.11]
PDGFB (105298078): platelet-derived growth factor subunit B isoform X1 [K17386]
TUBB4B (105298557): tubulin beta-4B chain [K07375]
PLCB4 (105298737): 1-phosphatidylinositol 4,5-bisphosphate phosphodiesterase beta-4 isoform X1 [K05858; EC 3.1.4.11]
CDK1 (105298804): cyclin-dependent kinase 1 [K02087; EC 2.7.11.22, 2.7.11.23]
105298913: guanylate cyclase soluble subunit beta-2-like [K12319; EC 4.6.1.2]
RAF1 (105299021): RAF proto-oncogene serine/threonine-protein kinase isoform X1 [K04366; EC 2.7.11.1]
PDGFRB (105299436): platelet-derived growth factor receptor beta isoform X1 [K05089; EC 2.7.10.1]
PLCB1 (105299444): 1-phosphatidylinositol 4,5-bisphosphate phosphodiesterase beta-1 [K05858; EC 3.1.4.11]
ADCY2 (105299581): adenylate cyclase type 2 [K08042; EC 4.6.1.1]
HTR2A (105300015): 5-hydroxytryptamine receptor 2A [K04157]
GNA11 (105300436): guanine nucleotide-binding protein subunit alpha-11 [K04635]
ITPR3 (105301042): inositol 1,4,5-trisphosphate receptor type 3 [K04960]
TUBB4A (105301083): tubulin beta-4A chain [K07375]
CSNK1D (105301125): casein kinase I isoform X2 [K08959; EC 2.7.11.1]
ADCY8 (105301250): adenylate cyclase type 8 [K08048; EC 4.6.1.1]
HTR2C (105301608): 5-hydroxytryptamine receptor 2C [K04157]
105302452: guanine nucleotide-binding protein G(q) subunit alpha [K04634]
ADCY9 (105303095): adenylate cyclase type 9 [K08049; EC 4.6.1.1]
MAPK3 (105304566): mitogen-activated protein kinase 3 isoform X1 [K04371; EC 2.7.11.24]
TUBB3 (105304852): tubulin beta-3 chain [K07375]
HRAS (105305933): GTPase HRas isoform X1 [K02833]
HTR2B (105306132): 5-hydroxytryptamine receptor 2B [K04157]
105306141: epidermal growth factor receptor-like [K04361; EC 2.7.10.1]
TUBB6 (105306353): tubulin beta-6 chain [K07375]
MAP2K2 (105306744): dual specificity mitogen-activated protein kinase kinase 2 [K04369; EC 2.7.12.2]
DRD1 (105307882): D(1A) dopamine receptor [K04144]
TUBB (105308138): tubulin beta chain [K07375]
105308299: adenylate cyclase type 1-like [K08041; EC 4.6.1.1]
PRKACA (105308501): cAMP-dependent protein kinase catalytic subunit alpha [K04345; EC 2.7.11.11]
105308818: protein kinase C beta type [K19662; EC 2.7.11.13]
TJP1 (105309151): tight junction protein ZO-1 [K05701]
ADCY4 (105309400): adenylate cyclase type 4 [K08044; EC 4.6.1.1]
PRKCG (105309462): protein kinase C gamma type [K19663; EC 2.7.11.13]
SOS2 (105309535): son of sevenless homolog 2 [K03099]
MAP2K5 (105309698): dual specificity mitogen-activated protein kinase kinase 5 isoform X1 [K04463; EC 2.7.12.2]
MAP2K1 (105309827): dual specificity mitogen-activated protein kinase kinase 1 isoform X1 [K04368; EC 2.7.12.2]
105310465: casein kinase I-like [K08959; EC 2.7.11.1]
105310590: LOW QUALITY PROTEIN: tubulin beta-1 chain-like [K07375]

Compounds on the reference map, across all species
L-Glutamate; Calcium cation; Diacylglycerol; Nitric oxide; L-Noradrenaline; 3',5'-Cyclic AMP; 1-Acyl-sn-glycerol 3-phosphate; Serotonin; 3',5'-Cyclic GMP; D-myo-Inositol 1,4,5-trisphosphate; Dopamine

Related pathways
MAPK signaling pathway; Calcium signaling pathway; Cytokine-cytokine receptor interaction; Phosphatidylinositol signaling system; Neuroactive ligand-receptor interaction
